Secondary Metabolites: Isoprenoid Biosynthesis (Nonmevalonate Pathway) (SMP0446446)

Organism: Bacteroides sp. 2_2_4
Category: Metabolite Pathway / Metabolic
Propagated by homology from SMP0000991

Description:
The biosynthesis of isoprenoids starts with a D-glyceraldehyde 3-phosphate interacting with a hydrogen ion through a 1-deoxyxylulose-5-phosphate synthase resulting in a carbon dioxide and 1-Deoxy-D-xylulose. The latter compound then interacts with a hydrogen ion through a NADPH driven 1-deoxy-D-xylulose 5-phosphate reductoisomerase resulting in a NADP and a 2-C-methyl-D-erythritol 4-phosphate. The latter compound then interacts with a cytidine triphosphate and a hydrogen ion through a 4-diphosphocytidyl-2C-methyl-D-erythritol synthase resulting in a pyrophosphate and a 4-(cytidine 5'-diphospho)-2-C-methyl-D-erythritol. The latter compound is then phosphorylated through an ATP driven 4-diphosphocytidyl-2-C-methylerythritol kinase resulting in a release of an ADP, a hydrogen ion and a 2-phospho-4-(cytidine 5'-diphospho)-2-C-methyl-D-erythritol. The latter compound then interacts with a 2C-methyl-D-erythritol 2,4-cyclodiphosphate synthase resulting in the release of a 2-C-methyl-D-erythritol-2,4-cyclodiphosphate resulting in the release of a cytidine monophosphate and 2-C-methyl-D-erythritol-2,4-cyclodiphosphate. The latter compound then interacts with a reduced flavodoxin through a 1-hydroxy-2-methyl-2-(E)-butenyl 4-diphosphate synthase resulting in the release of a water molecule, a hydrogen ion, an oxidized flavodoxin and a 1-hydroxy-2-methyl-2-(E)-butenyl 4-diphosphate. The compound 1-hydroxy-2-methyl-2-(E)-butenyl 4-diphosphate can interact with an NADPH,a hydrogen ion through a 1-hydroxy-2-methyl-2-(E)-butenyl 4-diphosphate reductase resulting in a NADP, a water molecule and either a Dimethylallylpyrophosphate or a Isopentenyl pyrophosphate. These two last compounds can be are isomers that can be produced through a isopentenyl diphosphate isomerase. Dimethylallylpyrophosphate interacts with the isopentenyl pyrophosphate through a geranyl diphosphate synthase / farnesyl diphosphate synthase resulting in a pyrophosphate and a geranyl--PP. The latter compound interacts with a Isopentenyl pyrophosphate through a geranyl diphosphate synthase / farnesyl diphosphate synthase resulting in the release of a pyrophosphate and a farnesyl pyrophosphate. The latter compound interacts with isopentenyl pyrophosphate either through a undecaprenyl diphosphate synthase resulting in a release of a pyrophosphate and a di-trans,octa-cis-undecaprenyl diphosphate or through a octaprenyl diphosphate synthase resulting in a pyrophosphate and an octaprenyl diphosphate

Reactions among these elements:
1. NADPH + Hydrogen Ion + 1-Deoxy-D-xylulose 5-phosphate => NADP + 2-C-methyl-D-erythritol 4-phosphate; catalysed by 1-deoxy-D-xylulose 5-phosphate reductoisomerase
2. 2-C-Methyl-D-erythritol 4-phosphate <=> 1-Deoxy-D-xylulose 5-phosphate; catalysed by 1-deoxy-D-xylulose 5-phosphate reductoisomerase

Proteins:
1-deoxy-D-xylulose-5-phosphate synthase; 1-deoxy-D-xylulose 5-phosphate reductoisomerase; 2-C-methyl-D-erythritol 4-phosphate cytidylyltransferase; 4-diphosphocytidyl-2-C-methyl-D-erythritol kinase; 2-C-methyl-D-erythritol 2,4-cyclodiphosphate synthase; 4-hydroxy-3-methylbut-2-en-1-yl diphosphate synthase (flavodoxin); 4-hydroxy-3-methylbut-2-enyl diphosphate reductase; Pyruvate dehydrogenase

Genes in the diagram:
ispH

Compounds and other labels in the diagram:
1-Deoxy-D-xylulose 5-phosphate; 1-hydroxy-2-methyl-2-(E)-butenyl 4-diphosphate;  2-C-Methyl-D-erythritol-2,4-cyclodiphosphate; 2-C-methyl-D-erythritol 2,4-cyclodiphosphate synthase; 2-C-methyl-D-erythritol 4-phosphate; 2-C-methyl-D-erythritol 4-phosphate cytidylyltransferase; 2-phospho-4-(cytidine 5'-diphospho)-2-C-methyl-D-erythritol; 4-(cytidine 5'-diphospho)-2-C-methyl-D-erythritol; 4Fe-4S; an oxidized flavodoxin; a reduced flavodoxin; Cobalt; Cytidine monophosphate; Cytidine triphosphate; D-Glyceraldehyde 3-phosphate; Dimethylallylpyrophosphate; FAD; Isopentenyl pyrophosphate; Magnesium; Manganese; NADH; NADP; NADPH; Phosphate; Zinc (II) ion